S-adenosyl-L-methionine biosynthesis in Clostridium neonatale

Class: Amino-acid biosynthesis. Proteins placed by automatic annotation (unreviewed entries).

Sub-pathway: S-adenosyl-L-methionine from L-methionine
Step 1 of 1: methionine adenosyltransferase (EC 2.5.1.6). Genes: metK (CQ394_18650, A0A2A7MC91)
  L-methionine + ATP + H2O = S-adenosyl-L-methionine + phosphate + diphosphate [RHEA:21080]
